16bestgem Undaria pinnatifida: UDP-N-acetyl-D-glucosamine biosynthesis I
Organism: Undaria pinnatifida
3 reactions and 22 genes.

1. UTP:N-acetyl-alpha-D-glucosamine-1-phosphate uridylyltransferase (NAG1P-URIDYLTRANS-RXN)
   UTP + N-acetyl-α-D-glucosamine 1-phosphate + H+ => UDP-N-acetyl-α-D-glucosamine + diphosphate  (cytosol)
   Genes: (UNPIN0049CG0160) or (UNPIN0370CG0120) or (UNPIN0127CG0190) or (UNPIN0434CG0020) or (UNPIN0032CG0700) or (UNPIN0502CG0100) or (UNPIN0370CG0120 and UNPIN0127CG0190)

2. beta-D-Glucose 6-phosphate ketol-isomerase (PGLUCISOM-RXN)
   α-D-glucose 6-phosphate <=> β-D-fructofuranose 6-phosphate  (cytosol)
   Genes: (UNPIN0170CG0110 and UNPIN0170CG0100) or (UNPIN0170CG0110) or (UNPIN0134CG0120) or (UNPIN0140CG0010) or (UNPIN0170CG0110 and UNPIN0170CG0100 and UNPIN0134CG0120) or (UNPIN0767CG0040) or (UNPIN0170CG0100)

3. D-fructose-6-phosphate amidotransferase (L-GLN-FRUCT-6-P-AMINOTRANS-RXN)
   β-D-fructofuranose 6-phosphate + L-glutamine <=> D-glucosamine 6-phosphate + L-glutamate  (cytosol)
   Genes: (UNPIN0307CG0020) or (UNPIN1074CG0020 and UNPIN0950CG0010 and UNPIN2185CG0020 and UNPIN3521CG0010) or (UNPIN0405CG0070 and UNPIN1684CG0010) or (UNPIN1074CG0020 and UNPIN2185CG0020 and UNPIN0405CG0070 and UNPIN0950CG0010 and UNPIN0947CG0050 and UNPIN1684CG0010 and UNPIN3521CG0010) or (UNPIN3097CG0010 and UNPIN0141CG0010) or (UNPIN0405CG0070 and UNPIN1684CG0010 and UNPIN0947CG0050) or (UNPIN1074CG0020) or (UNPIN0947CG0050) or (UNPIN3097CG0010 and UNPIN0263CG0220 and UNPIN0141CG0010) or (UNPIN0950CG0010 and UNPIN2185CG0020 and UNPIN3521CG0010)